MapMan bin: RNA biosynthesis > RNA polymerase II-dependent transcription > transcription elongation > SPT4-SPT5 transcription elongation complex > component SPT4
Species: Oryza sativa ssp. japonica
Database: MapMan bin assignment (PLAZA 5.0)
Identifier: 15.3.5.3.1
Parent bin: RNA biosynthesis > RNA polymerase II-dependent transcription > transcription elongation > SPT4-SPT5 transcription elongation complex

Genes assigned to this bin (1):
- LOC4343956 (transcription elongation factor SPT4 homolog 1)
